Fatty Acid Degradation in Serinicoccus profundi MCCC 1A05965
Subsystem of EMBL GEMs Serinicoccus profundi MCCC 1A05965, a genome-scale metabolic model of Serinicoccus profundi MCCC 1A05965. It holds 3 reactions and 4 genes.
The model file names no subsystems; reactions are grouped by the subsystem or pathway that their identifiers have in BiGG, VMH, KEGG or MetaCyc, so a group may be only a fragment of its pathway.

1. Acyl-CoA dehydrogenase (butanoyl-CoA), EC 1.3.99.2
   Crotonoyl-CoA + H+ + NADH -> Butanoyl-CoA + NAD+  (cytosol)
   Genes: WP_010147835.1 or WP_010148802.1

2. Acyl-CoA dehydrogenase (hexanoyl-CoA), EC 1.3.1.44
   H+ + Trans-Hex-2-enoyl-CoA + NADH -> Hexanoyl-CoA (n-C6:0CoA) + NAD+  (cytosol)
   Genes: WP_010147835.1 or WP_010148802.1

3. Fatty acid  CoA ligase  tetradecanoate
   ATP + CoA + Tetradecanoate (n-C14:0) -> AMP + Diphosphate + Tetradecanoyl-CoA (n-C14:0CoA)  (cytosol)
   Genes: WP_010149263.1 or WP_010149442.1

Genes: WP_010147835.1, WP_010148802.1, WP_010149263.1, WP_010149442.1